# Glycerolipid metabolism - Puccinia striiformis f. sp. tritici (wheat yellow rust fungus)
KEGG pathway pstr00561
Organism: Puccinia striiformis f. sp. tritici (wheat yellow rust fungus) (Eukaryotes > Fungi > Basidiomycetes > Pucciniomycetes)
Genes are placed on KEGG's reference pathway by orthology. The organism may not use every step.
Class: Metabolism > Lipid metabolism

Acylglycerol degradation (module M00098, complete in this genome)
1. Triacylglycerol => 1,2-Diacyl-sn-glycerol. Triacylglycerol + H2O <=> 1,2-Diacyl-sn-glycerol + Fatty acid (R02250, EC 3.1.1.3). Catalysed by triacylglycerol lipase: Pst134EA_019456, Pst134EA_024274, Pst134EA_031575, Pst134EA_032031; lipase ATG15: Pst134EA_015684.
2. 1,2-Diacyl-sn-glycerol => 1-Acylglycerol. 1,2-Diacyl-sn-glycerol + H2O <=> 1-Acylglycerol + Fatty acid (R02687, EC 3.1.1.3). Catalysed by triacylglycerol lipase: Pst134EA_019456, Pst134EA_024274, Pst134EA_031575, Pst134EA_032031; lipase ATG15: Pst134EA_015684.
3. 1-Acylglycerol => Glycerol. 1-Acylglycerol + H2O <=> Glycerol + Fatty acid (R01351, EC 3.1.1.23). Catalysed by acylglycerol lipase: Pst134EA_009209, Pst134EA_024266, Pst134EA_031567.

Triacylglycerol biosynthesis (module M00089, partly present)
1. sn-Glycerol 3-phosphate => 1-Acyl-sn-glycerol 3-phosphate. sn-Glycerol 3-phosphate + Acyl-CoA <=> 1-Acyl-sn-glycerol 3-phosphate + CoA (R00851, EC 2.3.1.15). Catalysed by glycerol-3-phosphate O-acyltransferase / dihydroxyacetone phosphate acyltransferase: Pst134EA_017105, Pst134EA_017602, Pst134EA_017702.
2. 1-Acyl-sn-glycerol 3-phosphate => Phosphatidate. Phosphatidate + CoA <=> 1-Acyl-sn-glycerol 3-phosphate + Acyl-CoA (R02241, EC 2.3.1.51). Catalysed by lysophosphatidate acyltransferase: Pst134EA_026784; lysophospholipid acyltransferase: Pst134EA_011079.
3. Phosphatidate => 1,2-Diacyl-sn-glycerol. Phosphatidate + H2O <=> 1,2-Diacyl-sn-glycerol + Orthophosphate (R02239, EC 3.1.3.4). Catalysed by phosphatidate phosphatase LPIN: Pst134EA_002667; diacylglycerol diphosphate phosphatase / phosphatidate phosphatase: Pst134EA_004793, Pst134EA_020724.
4. 1,2-Diacyl-sn-glycerol => Triacylglycerol. Reaction R02251. No gene is listed for this step.

Further reactions
  sn-Glycerol 3-phosphate => Glycerol. sn-Glycerol 3-phosphate + H2O <=> Glycerol + Orthophosphate (R00841, EC 3.1.3.21). Catalysed by (DL)-glycerol-3-phosphatase: Pst134EA_004634, Pst134EA_032553.
  Glycerol => sn-Glycerol 3-phosphate. ATP + Glycerol <=> ADP + sn-Glycerol 3-phosphate (R00847, EC 2.7.1.30). Catalysed by glycerol kinase: Pst134EA_021196.
  1-Acylglycerol => 1,2-Diacyl-sn-glycerol. Acyl-CoA + 1-Acylglycerol <=> CoA + 1,2-Diacyl-sn-glycerol (R03755, EC 2.3.1.22). Catalysed by 2-acylglycerol O-acyltransferase 2: Pst134EA_021164.
  Digalactosyl-diacylglycerol => 1,2-Diacyl-3-beta-D-galactosyl-sn-glycerol. Digalactosyl-diacylglycerol + H2O <=> 1,2-Diacyl-3-beta-D-galactosyl-sn-glycerol + D-Galactose (R04470, EC 3.2.1.22). Catalysed by alpha-galactosidase: Pst134EA_007790, Pst134EA_009264, Pst134EA_019676, Pst134EA_019691, Pst134EA_019693.
  1,2-Diacyl-sn-glycerol => Triacylglycerol. Phospholipid + 1,2-Diacyl-sn-glycerol <=> Lysophospholipid + Triacylglycerol (R05333, EC 2.3.1.158). Catalysed by phospholipid:diacylglycerol acyltransferase: Pst134EA_011137.
  1-Acylglycerol => 1,2-Diacyl-sn-glycerol. 2,3-Dehydroacyl-CoA + 1-Acylglycerol <=> CoA + 1,2-Diacyl-sn-glycerol (R03756, EC 2.3.1.22). Catalysed by 2-acylglycerol O-acyltransferase 2: Pst134EA_021164.
  Glycerone => Glycerone phosphate. ATP + Glycerone <=> ADP + Glycerone phosphate (R01011, EC 2.7.1.29). Catalysed by triose/dihydroxyacetone kinase / FAD-AMP lyase (cyclizing): Pst134EA_012001.
  D-Glyceraldehyde <=> D-Glycerate. D-Glyceraldehyde + NAD+ + H2O <=> D-Glycerate + NADH + H+ (R01752, EC 1.2.1.3). Catalysed by aldehyde dehydrogenase (NAD+): Pst134EA_004723, Pst134EA_004724, Pst134EA_009153, Pst134EA_020715, Pst134EA_026680, Pst134EA_026681; aldehyde dehydrogenase family 7 member A1: Pst134EA_000687.
  D-Glycerate => 3-Phospho-D-glycerate. ATP + D-Glycerate <=> ADP + 3-Phospho-D-glycerate (R01514, EC 2.7.1.31). Catalysed by D-glycerate 3-kinase: Pst134EA_026827.

Compounds on the reference map, across all species
UDP-glucose; Acyl-CoA; sn-Glycerol 3-phosphate; D-Glucose 1-phosphate; Glycerone phosphate; Glycerol; Fatty acid; Acyl-[acyl-carrier protein]; Glycerone; 3-Phospho-D-glycerate; D-Glycerate; Phosphatidate; Triacylglycerol; D-Glyceraldehyde; 2-Phospho-D-glycerate; 1,2-Diacyl-sn-glycerol; 1-Acyl-sn-glycerol 3-phosphate; 3-Hydroxypropanal; 1-Acylglycerol; Acyl phosphate; Propane-1,3-diol; 1,2-Diacyl-3-beta-D-galactosyl-sn-glycerol; 3-D-Glucosyl-1,2-diacylglycerol; 2-Acyl-3-O-(beta-D-galactosyl)-sn-glycerol; 1,2-Diacyl-3-[3-(alpha-D-N-acetylneuraminyl)-beta-D-galactosyl]-sn-glycerol; 3-beta-D-Galactosyl-sn-glycerol; Digalactosyl-diacylglycerol; Acyl1-monogalactosyl-diacylglycerol; Diglucosyldiacylglycerol; Glycerophosphoglycoglycerolipid; Lipoteichoic acid; 1,2-Diacyl-3-alpha-D-glucosyl-sn-glycerol; alpha-Kojibiosyldiacylglycerol; UDP-6-sulfoquinovose; Sulfoquinovosyldiacylglycerol; Glycerophosphoglycoglycerolipid; Lipoteichoic acid; 1,2-Diacyl-3-O-[beta-D-galactosyl-(1->6)-beta-D-galactosyl]-sn-glycerol

Modules complete in this genome
  Acylglycerol degradation (M00098)

Related pathways
  Glycolysis / Gluconeogenesis; Fatty acid degradation; Glycerophospholipid metabolism
